Ciclev10008096m.g targets
Citrus clementina, PlantRegMap

Method: promoter scan with the factor's binding motif, no further support

Genes with the motif in their promoter (145):
Ciclev10000096m.g, Ciclev10000417m.g, Ciclev10000622m.g, Ciclev10000826m.g, Ciclev10000875m.g, Ciclev10000893m.g, Ciclev10000935m.g, Ciclev10001024m.g, Ciclev10001295m.g, Ciclev10001679m.g, Ciclev10002089m.g, Ciclev10002205m.g, Ciclev10002398m.g, Ciclev10002532m.g, Ciclev10002613m.g, Ciclev10002858m.g, Ciclev10002888m.g, Ciclev10003034m.g, Ciclev10003102m.g, Ciclev10003281m.g, Ciclev10003668m.g, Ciclev10003686m.g, Ciclev10003790m.g, Ciclev10003987m.g, Ciclev10004162m.g,
Ciclev10004585m.g, Ciclev10005061m.g, Ciclev10005101m.g, Ciclev10005302m.g, Ciclev10005624m.g, Ciclev10007066m.g, Ciclev10007741m.g, Ciclev10007765m.g, Ciclev10007992m.g, Ciclev10008418m.g, Ciclev10008762m.g, Ciclev10009041m.g, Ciclev10009072m.g, Ciclev10009083m.g, Ciclev10009582m.g, Ciclev10009661m.g, Ciclev10009836m.g, Ciclev10009963m.g, Ciclev10010287m.g, Ciclev10010422m.g, Ciclev10010473m.g, Ciclev10010575m.g, Ciclev10011038m.g, Ciclev10011053m.g, Ciclev10012015m.g,
Ciclev10012055m.g, Ciclev10012237m.g, Ciclev10013053m.g, Ciclev10013115m.g, Ciclev10013392m.g, Ciclev10013585m.g, Ciclev10013649m.g, Ciclev10013696m.g, Ciclev10013709m.g, Ciclev10013931m.g, Ciclev10013967m.g, Ciclev10014482m.g, Ciclev10014506m.g, Ciclev10014508m.g, Ciclev10014511m.g, Ciclev10015209m.g, Ciclev10015332m.g, Ciclev10015553m.g, Ciclev10015568m.g, Ciclev10015679m.g, Ciclev10015873m.g, Ciclev10015930m.g, Ciclev10015989m.g, Ciclev10016637m.g, Ciclev10016832m.g,
Ciclev10017107m.g, Ciclev10017176m.g, Ciclev10017479m.g, Ciclev10017647m.g, Ciclev10017662m.g, Ciclev10018349m.g, Ciclev10018449m.g, Ciclev10018832m.g, Ciclev10019222m.g, Ciclev10019350m.g, Ciclev10019563m.g, Ciclev10020013m.g, Ciclev10020018m.g, Ciclev10020026m.g, Ciclev10020249m.g, Ciclev10020540m.g, Ciclev10020604m.g, Ciclev10020693m.g, Ciclev10020838m.g, Ciclev10021324m.g, Ciclev10021617m.g, Ciclev10022219m.g, Ciclev10022317m.g, Ciclev10022696m.g, Ciclev10022730m.g,
Ciclev10022949m.g, Ciclev10022978m.g, Ciclev10023385m.g, Ciclev10023719m.g, Ciclev10023913m.g, Ciclev10024142m.g, Ciclev10024157m.g, Ciclev10024243m.g, Ciclev10024384m.g, Ciclev10024522m.g, Ciclev10025078m.g, Ciclev10025090m.g, Ciclev10025453m.g, Ciclev10025910m.g, Ciclev10026010m.g, Ciclev10026096m.g, Ciclev10026976m.g, Ciclev10026991m.g, Ciclev10027059m.g, Ciclev10027113m.g, Ciclev10027176m.g, Ciclev10027222m.g, Ciclev10027311m.g, Ciclev10028028m.g, Ciclev10028305m.g,
Ciclev10028654m.g, Ciclev10028842m.g, Ciclev10029094m.g, Ciclev10029568m.g, Ciclev10029691m.g, Ciclev10030024m.g, Ciclev10030335m.g, Ciclev10030571m.g, Ciclev10030702m.g, Ciclev10030744m.g, Ciclev10031532m.g, Ciclev10031672m.g, Ciclev10031679m.g, Ciclev10031793m.g, Ciclev10031978m.g, Ciclev10032014m.g, Ciclev10032228m.g, Ciclev10033312m.g, Ciclev10033773m.g, Ciclev10033970m.g
